MapMan bin: Coenzyme metabolism > iron-sulfur cluster assembly machinery > plastidial SUF system > transfer phase > scaffold protein (NFU1/2/3)
Species: Sorghum bicolor
Database: MapMan bin assignment (PLAZA 5.0)
Identifier: 7.11.1.2.2
Parent bin: Coenzyme metabolism > iron-sulfur cluster assembly machinery > plastidial SUF system > transfer phase

Genes assigned to this bin (4):
LOC8065122, LOC8072768, LOC8076294, LOC8083712
